Organism: Mus musculus (translated from human by orthology)
Evidence: text mining, prediction, high-throughput screens or automatic expansion of pathway diagrams; not curated as such by hand

Text-mined or predicted regulation:
- Transcription factors without a cited paper, each regulates transcription of [this gene product]: Cebpa, Ctcf, Esr1, Ets1, Spi1, Stat1, Tfap2c [PAZAR, DoRothEA confidence D]; Setdb1 [ENCODE-proximal]; Sox2 [HOCOMOCO, PAZAR, DoRothEA confidence C]

Target: Srprb
Identifier: P47758
Protein name: Signal recognition particle receptor subunit beta